L-methionine biosynthesis via salvage pathway in Nitrosotalea devaniterrae

Class: Amino-acid biosynthesis. Proteins placed by automatic annotation (unreviewed entries).

Sub-pathway: S-methyl-5-thio-alpha-D-ribose 1-phosphate from S-methyl-5'-thioadenosine (phosphorylase route)
Step 1 of 1: S-methyl-5'-thioadenosine phosphorylase (EC 2.4.2.28). Genes: mtnP (NDEV_1689, A0A128A540)
  S-methyl-5'-thioadenosine + phosphate = 5-(methylsulfanyl)-alpha-D-ribose 1-phosphate + adenine [RHEA:11852]
